Organism: Macaca mulatta

Ligands in cell-cell communication lists:
1. CDH2: listed by ConnectomeDB2025; inferred from the human pair; PMID 10662782
2. [this receptor]: listed by ConnectomeDB2025; inferred from the human pair; PMID 1712604
3. KLRG1: listed by ConnectomeDB2025; inferred from the human pair; PMID 16461340

Receptor: CDH4